Tricarboxylic acid cycle in Mammaliicoccus stepanovicii

Class: Carbohydrate metabolism. Proteins placed by automatic annotation (unreviewed entries).

Sub-pathway: (S)-malate from fumarate
Step 1 of 1: fumarate hydratase (EC 4.2.1.2). Genes: fumC (SAMEA4384403_00890, A0A239YUM0)
  (S)-malate = fumarate + H2O [RHEA:12460]

Sub-pathway: oxaloacetate from (S)-malate (quinone route)
Step 1 of 1: malate dehydrogenase (quinone) (EC 1.1.5.4). Genes: mqo2 (SAMEA4384403_00201, A0A239YAN9), mqo1 (SAMEA4384403_01415, A0A239ZD00)
  (S)-malate + a quinone = a quinol + oxaloacetate [RHEA:46012]

Sub-pathway: isocitrate from oxaloacetate
Step 1 of 2: citrate synthase (unknown stereospecificity) (EC 2.3.3.16); citrate (Si)-synthase (EC 2.3.3.1). Genes: gltA (SAMEA4384403_01057, A0A239Z0Z3)
  oxaloacetate + acetyl-CoA + H2O = citrate + CoA + H(+) [RHEA:16845]
Step 2 of 2: aconitate hydratase (EC 4.2.1.3); 2-methylisocitrate dehydratase (EC 4.2.1.99). Genes: citB (SAMEA4384403_01438, A0A239ZDQ5)
  citrate = D-threo-isocitrate [RHEA:10336]
  (2S,3R)-3-hydroxybutane-1,2,3-tricarboxylate = 2-methyl-cis-aconitate + H2O [RHEA:17941]

Sub-pathway: succinate from succinyl-CoA (ligase route)
Step 1 of 1: succinate--CoA ligase (ADP-forming) (EC 6.2.1.5); succinate--CoA ligase (GDP-forming) (EC 6.2.1.4). Genes: sucD (SAMEA4384403_01563, A0A239ZH45), sucC (SAMEA4384403_01564, A0A239ZIQ4)
  succinate + ATP + CoA = succinyl-CoA + ADP + phosphate [RHEA:17661]
  GTP + succinate + CoA = succinyl-CoA + GDP + phosphate [RHEA:22120]
